Xylan degradation in Streptomyces variegatus

Class: Glycan degradation. Proteins placed by automatic annotation (unreviewed entries).

Other members. Genes: UK15_14590 (A0A0M2GSQ9)
